A KEGG organism pathway
Organism: Sporomusa carbonis (Prokaryotes > Bacteria > other Bacillota > Sporomusa)
Derived from the reference map by orthology, which does not show that the pathway is active here.

[Reactions]
  L-Tyrosine <=> 3-(4-Hydroxyphenyl)pyruvate. L-Tyrosine + 2-Oxoglutarate <=> 3-(4-Hydroxyphenyl)pyruvate + L-Glutamate (R00734, EC 2.6.1.9). Catalysed by histidinol-phosphate aminotransferase: hisC_2 (SCACP_27220), hisC_4 (SCACP_35940).
  Prephenate => 3-(4-Hydroxyphenyl)pyruvate. Prephenate + NAD+ <=> 3-(4-Hydroxyphenyl)pyruvate + CO2 + NADH + H+ (R01728, EC 1.3.1.12). Catalysed by prephenate dehydrogenase: tyrC (SCACP_22870).

The pathway described above: Novobiocin biosynthesis - Sporomusa carbonis
KEGG pathway scao00401
Class: Metabolism > Biosynthesis of other secondary metabolites
